Mild drought

Organism: Oryza nivara
Source: Plant Reactome R-ONI-9928970

Inferred computationally, by protein orthology, from the curated rice pathway; names of forms and residue numbers follow that pathway's proteins.

Part of: Flowering under drought stress
Child pathways:
- Drought escape (DE) via ABA-dependent pathway
- Drought escape (DE) via ABA-independent pathway

Members (sub-pathways included) (13): ONIVA01G06070, ONIVA01G32960, ONIVA02G33490, ONIVA03G01420, ONIVA03G15730, ONIVA06G03750, ONIVA06G05130, ONIVA06G05140, ONIVA06G12400, ONIVA07G27300, ONIVA09G12440, ONIVA10G09540, ONIVA10G11720